Retinol metabolism in Neisseria brasiliensis
Subsystem of 2666100.4 (emmamglass/ProbioticsAndWomensHealth), a genome-scale metabolic model of Neisseria brasiliensis. It holds 3 reactions and 4 genes.
The model file names no subsystems; reactions are grouped by the subsystem or pathway that their identifiers have in BiGG, VMH, KEGG or MetaCyc, so a group may be only a fragment of its pathway.
The model names genes by KEGG entries, such as evi:Echvi_3364. These are probably homologs, not this organism's own genes.

1. rxn11894 (rxn11894_c), EC 1.1.1.-
   9-cis-Retinol + NADP <-> 9-cis-Retinal + NADPH + H+  (cytosol)
   Genes: evi:Echvi_3364

2. Retinol: Nadp+ Oxidoreductase (rxn33016_c), EC 1.1.1.-, 1.1.1.300
   Retinol + NADP <-> Retinal + NADPH + H+  (cytosol)
   Genes: evi:Echvi_3364

3. Retinol Dehydrogenase (rxn32074_c), EC 1.1.1.1, 1.1.1.105
   NAD + Retinol <-> NADH + H+ + Retinal  (cytosol)
   Genes: nbl:GJV52_00490 or std:SPPN_10495 or naq:D0T90_00265

Genes: evi:Echvi_3364, nbl:GJV52_00490, std:SPPN_10495, naq:D0T90_00265